Cysteine biosynthesis in Gimesia maris CA11

Genome GCF_007747015.1 (Planctomycetota); 6 of 8 orthologous groups present.

- MET3, Sulfate adenylyltransferase small subunit (COG2046; EC 2.7.7.4): CA11_RS16590 (WP_002645197.1, 419 aa)
  sulfate + ATP + H(+) = adenosine 5'-phosphosulfate + diphosphate
- CysC, Adenylylsulfate kinase (COG0529; EC 2.7.1.25): CA11_RS22105 (WP_154900872.1, 204 aa)
  adenosine 5'-phosphosulfate + ATP = 3'-phosphoadenylyl sulfate + ADP + H(+)
- CysH, Phosphoadenylyl sulfate (PAPS) reductase (COG0175; EC 1.8.4.8): CA11_RS18970 (WP_002647642.1, 263 aa)
  [thioredoxin]-disulfide + sulfite + adenosine 3',5'-bisphosphate + 2 H(+) = [thioredoxin]-dithiol + 3'-phosphoadenylyl sulfate
- CysI, Sulfite reductase beta subunit (hemoprotein) (COG0155; EC 1.8.1.2): CA11_RS18900 (WP_154900205.1, 573 aa)
  hydrogen sulfide + 3 NADP(+) + 3 H2O = sulfite + 3 NADPH + 4 H(+)
- CysE, Serine acetyltransferase (COG1045; EC 2.3.1.30): CA11_RS15485 (WP_002648009.1, 194 aa), CA11_RS26395 (WP_002644454.1, 311 aa)
  L-serine + acetyl-CoA = O-acetyl-L-serine + CoA
- CysK, Cysteine synthase (COG0031; EC 2.5.1.47): CA11_RS01745 (WP_154897311.1, 366 aa), CA11_RS09195 (WP_002649084.1, 363 aa), CA11_RS28100 (WP_002645095.1, 309 aa)
  O-acetyl-L-serine + hydrogen sulfide = L-cysteine + acetate
Not found in this genome: CysN (COG2895), CysJ (COG0369)
